Organism: Gouania willdenowi. Proteins placed by automatic annotation (unreviewed entries).

Sub-pathway: AMP from IMP
Step 1 of 2: adenylosuccinate synthase (EC 6.3.4.4). Genes: adss1 (A0A8C5HA60), adss2 (A0A8C5HJU5), adssl (A0A8C5HXK0)
  IMP + L-aspartate + GTP = N(6)-(1,2-dicarboxyethyl)-AMP + GDP + phosphate + 2 H(+) [RHEA:15753]
Step 2 of 2: adenylosuccinate lyase (EC 4.3.2.2). Genes: adsl (A0A8C5DVD0)
  N(6)-(1,2-dicarboxyethyl)-AMP = fumarate + AMP [RHEA:16853]
  (2S)-2-[5-amino-1-(5-phospho-beta-D-ribosyl)imidazole-4-carboxamido]succinate = 5-amino-1-(5-phospho-beta-D-ribosyl)imidazole-4-carboxamide + fumarate [RHEA:23920]
Step 2 of 2: adenylosuccinate lyase (EC 4.3.2.2). Genes: adsl (A0A8C5DW62)
  (2S)-2-[5-amino-1-(5-phospho-beta-D-ribosyl)imidazole-4-carboxamido]succinate = 5-amino-1-(5-phospho-beta-D-ribosyl)imidazole-4-carboxamide + fumarate [RHEA:23920]
  N(6)-(1,2-dicarboxyethyl)-AMP = fumarate + AMP [RHEA:16853]

Pathway: AMP biosynthesis via de novo pathway (purine metabolism) in Gouania willdenowi.
